Organism: Eucalyptus grandis
Source: MapMan bin assignment (PLAZA 5.0)

Genes assigned to this bin (9):
LOC104421261, LOC104432918, LOC104418651, LOC104415739, LOC104424728, LOC104426293, LOC104447763, LOC104440892, LOC104418384

MapMan bin: Solute transport > carrier-mediated transport > APC superfamily > NCS-2 family > solute transporter (NAT)
Identifier: 24.2.3.3.2
Parent bin: Solute transport > carrier-mediated transport > APC superfamily > NCS-2 family
